Arachidonic acid metabolism in Plasmodium knowlesi (strain H)
Subsystem of Path2Models BMID000000140464, a genome-scale metabolic model of Plasmodium knowlesi (strain H). It holds 2 reactions and 2 genes.
The model assigns no subsystems; reactions are grouped by the KEGG pathway of their KEGG reaction, so a group may be only a fragment of its pathway. Arrows are two-way because the pipeline did not curate directions.

reaction | equation | compartment | EC | gene rule | PMID
Glutathione: 15-HPETE oxidoreductase | 15(S)-HPETE(1-) + 2 glutathione ⇌ glutathione disulfide(2-) + H2O + 15(S)-HETE(1-) | intracellular | 1.11.1.9 | PKNH_1234400 or PKNH_1312100 | -
Glutathione: 5-HPETE oxidoreductase | 2 glutathione + 5(S)-HPTE ⇌ glutathione disulfide(2-) + H2O + 5-hydroxy-6E,8Z,11Z,14Z-icosatetraenoate | intracellular | 1.11.1.9 | PKNH_1234400 or PKNH_1312100 | -

Genes: PKNH_1234400, PKNH_1312100